Riboflavin metabolism - Saccharomyces paradoxus
KEGG pathway spao00740
Organism: Saccharomyces paradoxus (Eukaryotes > Fungi > Ascomycetes > Saccharomycetes)
Genes are placed on KEGG's reference pathway by orthology. The organism may not use every step.
Class: Metabolism > Metabolism of cofactors and vitamins

[Riboflavin biosynthesis, fungi, GTP => riboflavin/FMN/FAD (module M00911, complete in this genome)]
Step 1: GTP => 2,5-Diamino-6-(5-phospho-D-ribosylamino)pyrimidin-4(3H)-one. GTP + 4 H2O <=> Formate + 2,5-Diamino-6-(5-phospho-D-ribosylamino)pyrimidin-4(3H)-one + 2 Orthophosphate (R00425, EC 3.5.4.25). Catalysed by GTP cyclohydrolase II: SPAR_B00720.
Step 2: 2,5-Diamino-6-(5-phospho-D-ribosylamino)pyrimidin-4(3H)-one => 2,5-Diamino-6-(5-phospho-D-ribitylamino)pyrimidin-4(3H)-one. 2,5-Diamino-6-(5-phospho-D-ribosylamino)pyrimidin-4(3H)-one + NADH + H+ <=> 2,5-Diamino-6-(5-phospho-D-ribitylamino)pyrimidin-4(3H)-one + NAD+ (R09375, EC 1.1.1.302). Catalysed by 2,5-diamino-6-(ribosylamino)-4(3H)-pyrimidinone 5'-phosphate reductase: SPAR_B02520. Alternatively: 2,5-Diamino-6-(5-phospho-D-ribosylamino)pyrimidin-4(3H)-one + NADPH + H+ <=> 2,5-Diamino-6-(5-phospho-D-ribitylamino)pyrimidin-4(3H)-one + NADP+ (R09376, EC 1.1.1.302). Catalysed by 2,5-diamino-6-(ribosylamino)-4(3H)-pyrimidinone 5'-phosphate reductase: SPAR_B02520.
Step 3: 2,5-Diamino-6-(5-phospho-D-ribitylamino)pyrimidin-4(3H)-one => 5-Amino-6-(5'-phospho-D-ribitylamino)uracil. 2,5-Diamino-6-(5-phospho-D-ribitylamino)pyrimidin-4(3H)-one + H2O <=> 5-Amino-6-(5'-phospho-D-ribitylamino)uracil + Ammonia (R09377). Catalysed by tRNA pseudouridine32 synthase / 2,5-diamino-6-(5-phospho-D-ribitylamino)-pyrimidin-4(3H)-one deaminase: SPAR_O00860.
Step 4: 5-Amino-6-(5'-phospho-D-ribitylamino)uracil => 5-Amino-6-(1-D-ribitylamino)uracil. Reaction R07280. No gene is listed for this step.
Step 5: New starting compound: D-Ribulose 5-phosphate => L-3,4-Dihydroxybutan-2-one 4-phosphate. D-Ribulose 5-phosphate <=> L-3,4-Dihydroxybutan-2-one 4-phosphate + Formate (R07281, EC 4.1.99.12). Catalysed by 3,4-dihydroxy 2-butanone 4-phosphate synthase: SPAR_D06650.
Step 6: 5-Amino-6-(1-D-ribitylamino)uracil + L-3,4-Dihydroxybutan-2-one 4-phosphate => 6,7-Dimethyl-8-(D-ribityl)lumazine. 5-Amino-6-(1-D-ribitylamino)uracil + L-3,4-Dihydroxybutan-2-one 4-phosphate <=> 6,7-Dimethyl-8-(D-ribityl)lumazine + 2 H2O + Orthophosphate (R04457, EC 2.5.1.78). Catalysed by 6,7-dimethyl-8-ribityllumazine synthase: SPAR_O00150.
Step 7: 6,7-Dimethyl-8-(D-ribityl)lumazine => Riboflavin. 2 6,7-Dimethyl-8-(D-ribityl)lumazine <=> Riboflavin + 5-Amino-6-(1-D-ribitylamino)uracil (R00066, EC 2.5.1.9). Catalysed by riboflavin synthase: SPAR_B03530.
Step 8: Riboflavin => FMN. ATP + Riboflavin <=> ADP + FMN (R00549, EC 2.7.1.26). Catalysed by riboflavin kinase: SPAR_D04340.
Step 9: FMN => FAD. ATP + FMN <=> Diphosphate + FAD (R00161, EC 2.7.7.2). Catalysed by FAD synthetase: SPAR_D01880.

[Further reactions]
  FMN => Riboflavin. FMN + H2O <=> Riboflavin + Orthophosphate (R00548, EC 3.1.3.2). Catalysed by acid phosphatase: SPAR_B01950, SPAR_D02030; low molecular weight phosphotyrosine protein phosphatase: SPAR_P03280; repressible acid phosphatase: SPAR_A00840, SPAR_B01960, SPAR_H02560.
  Dimethylallyl phosphate + Reduced FMN => Prenylated FMNH2. Dimethylallyl phosphate + Reduced FMN <=> Prenylated FMNH2 + Orthophosphate (R11225, EC 2.5.1.129). Catalysed by flavin prenyltransferase: SPAR_D07090.
  Dimethylallyl diphosphate => Dimethylallyl phosphate. Dimethylallyl diphosphate + H2O <=> Dimethylallyl phosphate + Orthophosphate (R12896, EC 3.6.1.-). Catalysed by ADP-ribose diphosphatase: SPAR_B02120.

[Modules complete in this genome]
  Riboflavin biosynthesis, fungi, GTP => riboflavin/FMN/FAD (M00911)
